# Chromatin organisation > histone chaperone activities > FACT histone chaperone complex > component SSRP

Organism: Solanum tuberosum
Source: MapMan bin assignment (PLAZA 5.0)

Genes assigned to this bin (2):
- LOC102593838 (FACT complex subunit SSRP1-like)
- LOC102594303 (FACT complex subunit SSRP1-like)

Identifier: 12.2.2.2
Parent bin: Chromatin organisation > histone chaperone activities > FACT histone chaperone complex
